MetaCyc:L-histidine biosynthesis in Adiantum capillus-veneris
Subsystem of Model Exported from COBRA Toolbox (emilpaulitz/PCM), a genome-scale metabolic model of Adiantum capillus-veneris. It holds 10 reactions and 4 genes.

reaction | equation | compartment | EC | gene rule | PMID
1-(5-phospho-D-ribosyl)-ATP:diphosphate phospho-alpha-D-ribosyl-transferase | Diphosphate, Pyrophosphate + 1-(5-Phospho-D-ribosyl)-ATP <=> Adenosine 5-triphosphate + 6 H+, proton + 5-Phosphoribosyl 1-pyrophosphate | chloroplast | 2.4.2.17 | LOC147439131 [GOP47_0016518] | -
L-histidinol:NAD+ oxidoreductase | NAD+ + L-histidinol <=> NADH + H+, proton + L-histidinal | chloroplast | 1.1.1.23 | HDH [GOP47_0029173] | -
5-Amino-2-oxopentanoate:2-oxoglutarate aminotransferase | alpha-Ketoglutarate, 2-Oxoglutarate + H+, proton + L-Histidinol phosphate <=> Glutamate + 3-(Imidazol-4-yl)-2-oxopropyl phosphate | chloroplast | 2.6.1.9 | - | -
L-histidinal:NAD+ oxidoreductase | H2O, water + NAD+ + L-histidinal => NADH + H+, proton + L-Histidine | chloroplast | 1.1.1.23 | HDH [GOP47_0029173] | -
L-histidinol-phosphate phosphohydrolase | H2O, water + L-Histidinol phosphate => Orthophosphate + 2 H+, proton + L-histidinol | chloroplast | 3.1.3.15 | - | -
D-erythro-1-(Imidazol-4-yl)glycerol 3-phosphate hydro-lyase | D-erythro-1-(Imidazol-4-yl)glycerol 3-phosphate => H2O, water + 3-(Imidazol-4-yl)-2-oxopropyl phosphate | chloroplast | 4.2.1.19 | LOC147434990 [GOP47_0020091] | -
Phosphoribosyl-ATP pyrophosphohydrolase | H2O, water + 1-(5-Phospho-D-ribosyl)-ATP => Diphosphate, Pyrophosphate + 3 H+, proton + Phosphoribosyl-AMP | chloroplast | 3.6.1.31 | - | -
1-(5-phospho-D-ribosyl)-AMP 1,6-hydrolase | H2O, water + Phosphoribosyl-AMP => 5-(5-Phospho-D-ribosylaminoformimino)-1-(5-phosphoribosyl)-imidazole-4-carboxamide | chloroplast | 3.5.4.19 | - | -
N-(5'-phospho-D-ribosylformimino)-5-amino-1- (5''-phospho-D-ribosyl)-4-imidazolecarboxamide ketol-isomerase; | 5-(5-Phospho-D-ribosylaminoformimino)-1-(5-phosphoribosyl)-imidazole-4-carboxamide => N-(5'-Phospho-D-1'-ribulosylformimino)-5-amino-1-(5''-phospho-D-ribosyl)-4-imidazolecarboxamide | chloroplast | 5.3.1.16 | - | -
5-[(5-phospho-1-deoxy-D-ribulos-1-ylamino)methylideneamino]-1-(5-phospho-beta-D-ribosyl)imidazole-4-carboxamide D-erythro-1-(imidazol-4-yl)glycerol 3-phosphate-lyase (L-glutamine-hydrolysing; 5-amino-1-(5-phospho-beta-D-ribosyl)imidazole-4-carboxamide-forming) | Glutamine + N-(5'-Phospho-D-1'-ribulosylformimino)-5-amino-1-(5''-phospho-D-ribosyl)-4-imidazolecarboxamide => Glutamate + 3 H+, proton + D-erythro-1-(Imidazol-4-yl)glycerol 3-phosphate + 5-amino-1-(5-phospho-D-ribosyl)imidazole-4-carboxamide | chloroplast | 4.3.2.10 | lcl_JABFUD020000019.1_prot_KAI5065446.1_1032 | -

Genes: LOC147439131, HDH, LOC147434990, lcl_JABFUD020000019.1_prot_KAI5065446.1_1032